L-methionine biosynthesis via de novo pathway in Cloacibacterium normanense

Class: Amino-acid biosynthesis. Proteins placed by automatic annotation (unreviewed entries).

Sub-pathway: L-homoserine from L-aspartate
Step 1 of 3: aspartate kinase (EC 2.7.2.4). Genes: BHF72_1883 (A0A1E5UFD4)
  L-aspartate + ATP = 4-phospho-L-aspartate + ADP [RHEA:23776]
Step 1 of 3: aspartate kinase (EC 2.7.2.4); homoserine dehydrogenase (EC 1.1.1.3). Genes: BHF72_0231 (A0A1E5UCP2)
  L-aspartate + ATP = 4-phospho-L-aspartate + ADP [RHEA:23776]
  L-homoserine + NAD(+) = L-aspartate 4-semialdehyde + NADH + H(+) [RHEA:15757]
  L-homoserine + NADP(+) = L-aspartate 4-semialdehyde + NADPH + H(+) [RHEA:15761]
Step 2 of 3: aspartate-semialdehyde dehydrogenase (EC 1.2.1.11). Genes: asd (BHF72_0519, A0A1E5UCA0)
  L-aspartate 4-semialdehyde + phosphate + NADP(+) = 4-phospho-L-aspartate + NADPH + H(+) [RHEA:24284]

Sub-pathway: L-methionine from L-homocysteine (MetH route)
Step 1 of 1: methionine synthase (EC 2.1.1.13). Genes: metH (BHF72_0792, A0A1E5UBC0)
  (6S)-5-methyl-5,6,7,8-tetrahydrofolate + L-homocysteine = (6S)-5,6,7,8-tetrahydrofolate + L-methionine [RHEA:11172]

Sub-pathway: O-acetyl-L-homoserine from L-homoserine
Step 1 of 1: homoserine O-acetyltransferase (EC 2.3.1.31). Genes: metX (BHF72_0970, A0A1E5UAW3)
  L-homoserine + acetyl-CoA = O-acetyl-L-homoserine + CoA [RHEA:13701]

Not placed at a step:
Other members. Genes: BHF72_0971 (A0A1E5UAR3)
